Methanofuran biosynthesis in Methanococcoides methylutens MM1

Class: Cofactor biosynthesis. Proteins placed by automatic annotation (unreviewed entries).

Member: tyrosine decarboxylase (EC 4.1.1.25); aspartate 1-decarboxylase (EC 4.1.1.11). Genes: mfnA (MCMEM_2203, A0A0E3SSQ8)
  L-tyrosine + H(+) = tyramine + CO2 [RHEA:14345]
  L-aspartate + H(+) = beta-alanine + CO2 [RHEA:19497]
Member: (5-formylfuran-3-yl)methyl phosphate synthase (EC 4.2.3.153). Genes: mfnB (MCMEM_2157, A0A0E3X1A5)
  2 D-glyceraldehyde 3-phosphate = 4-(hydroxymethyl)-2-furancarboxaldehyde phosphate + phosphate + 2 H2O [RHEA:43536]
